Organism: Saccharum spontaneum
Source: MapMan bin assignment (PLAZA 5.0)

Genes assigned to this bin (9):
Sspon.03G0028710-3D, Sspon.07G0020070-1A, Sspon.03G0028710-2C, Sspon.07G0020070-4D, Sspon.03G0028710-2P, Sspon.03G0028710-1P, Sspon.07G0020070-2B, Sspon.03G0028710-1B, Sspon.07G0020070-3C

MapMan bin: Redox homeostasis > ascorbate-based redox regulation > ascorbate metabolism > L-galactose biosynthesis pathway > GDP-L-galactose phosphorylase (VTC2/5)
Identifier: 10.5.6.1.5
Parent bin: Redox homeostasis > ascorbate-based redox regulation > ascorbate metabolism > L-galactose biosynthesis pathway
